A KEGG organism pathway
Organism: Comamonas resistens (Prokaryotes > Bacteria > Betaproteobacteria > Comamonas)
Genes are placed on KEGG's reference pathway by orthology. The organism may not use every step.

[Reaction sequence 1]
1. L-Aspartate => 4-Phospho-L-aspartate. ATP + L-Aspartate <=> ADP + 4-Phospho-L-aspartate (R00480, EC 2.7.2.4). Catalysed by aspartate kinase: QMY55_06520.
2. 4-Phospho-L-aspartate => L-Aspartate 4-semialdehyde. L-Aspartate 4-semialdehyde + Orthophosphate + NADP+ <=> 4-Phospho-L-aspartate + NADPH + H+ (R02291, EC 1.2.1.11). Catalysed by aspartate-semialdehyde dehydrogenase: asd (QMY55_05530).
3. L-Aspartate 4-semialdehyde => (2S,4S)-4-Hydroxy-2,3,4,5-tetrahydrodipicolinate. L-Aspartate 4-semialdehyde + Pyruvate <=> (2S,4S)-4-Hydroxy-2,3,4,5-tetrahydrodipicolinate + H2O (R10147, EC 4.3.3.7). Catalysed by 4-hydroxy-tetrahydrodipicolinate synthase: dapA (QMY55_06245).
4. (2S,4S)-4-Hydroxy-2,3,4,5-tetrahydrodipicolinate => 2,3,4,5-Tetrahydrodipicolinate. 2,3,4,5-Tetrahydrodipicolinate + NAD+ + H2O <=> (2S,4S)-4-Hydroxy-2,3,4,5-tetrahydrodipicolinate + NADH + H+ (R04198, EC 1.17.1.8). Catalysed by 4-hydroxy-tetrahydrodipicolinate reductase: dapB (QMY55_23845). Alternatively: 2,3,4,5-Tetrahydrodipicolinate + NADP+ + H2O <=> (2S,4S)-4-Hydroxy-2,3,4,5-tetrahydrodipicolinate + NADPH + H+ (R04199, EC 1.17.1.8). Catalysed by 4-hydroxy-tetrahydrodipicolinate reductase: dapB.
5. 2,3,4,5-Tetrahydrodipicolinate => N-Succinyl-2-L-amino-6-oxoheptanedioate. Succinyl-CoA + 2,3,4,5-Tetrahydrodipicolinate + H2O <=> CoA + N-Succinyl-2-L-amino-6-oxoheptanedioate (R04365, EC 2.3.1.117). Catalysed by 2,3,4,5-tetrahydropyridine-2,6-dicarboxylate N-succinyltransferase: dapD (QMY55_12010).
6. N-Succinyl-2-L-amino-6-oxoheptanedioate <=> N-Succinyl-LL-2,6-diaminoheptanedioate. N-Succinyl-LL-2,6-diaminoheptanedioate + 2-Oxoglutarate <=> N-Succinyl-2-L-amino-6-oxoheptanedioate + L-Glutamate (R04475, EC 2.6.1.17). Catalysed by acetylornithine/N-succinyldiaminopimelate aminotransferase: QMY55_17920; N-succinyldiaminopimelate aminotransferase: dapC (QMY55_12005).
7. N-Succinyl-LL-2,6-diaminoheptanedioate => LL-2,6-Diaminoheptanedioate. N-Succinyl-LL-2,6-diaminoheptanedioate + H2O <=> Succinate + LL-2,6-Diaminoheptanedioate (R02734, EC 3.5.1.18). Catalysed by succinyl-diaminopimelate desuccinylase: dapE (QMY55_12020).
8. LL-2,6-Diaminoheptanedioate <=> meso-2,6-Diaminoheptanedioate (R02735, EC 5.1.1.7). Catalysed by diaminopimelate epimerase: dapF (QMY55_20375).
9. meso-2,6-Diaminoheptanedioate => L-Lysine. meso-2,6-Diaminoheptanedioate <=> L-Lysine + CO2 (R00451, EC 4.1.1.20). Catalysed by diaminopimelate decarboxylase: lysA (QMY55_19340).

[Further reactions]
  2-Oxoadipate <=> L-2-Aminoadipate. L-2-Aminoadipate + 2-Oxoglutarate <=> 2-Oxoadipate + L-Glutamate (R01939, EC 2.6.1.39). Catalysed by 2-aminoadipate transaminase: QMY55_02120, QMY55_03125, QMY55_10065.
  L-2-Amino-6-oxoheptanedioate <=> meso-2,6-Diaminoheptanedioate. meso-2,6-Diaminoheptanedioate + NADP+ + H2O <=> L-2-Amino-6-oxoheptanedioate + Ammonia + NADPH + H+ (R02755, EC 1.4.1.16). Catalysed by diaminopimelate dehydrogenase: QMY55_16330.
  meso-2,6-Diaminoheptanedioate => UDP-N-acetylmuramoyl-L-alanyl-gamma-D-glutamyl-meso-2,6-diaminopimelate. ATP + UDP-N-acetylmuramoyl-L-alanyl-D-glutamate + meso-2,6-Diaminoheptanedioate <=> ADP + Orthophosphate + UDP-N-acetylmuramoyl-L-alanyl-gamma-D-glutamyl-meso-2,6-diaminopimelate (R02788, EC 6.3.2.13). Catalysed by UDP-N-acetylmuramoyl-L-alanyl-D-glutamate--2,6-diaminopimelate ligase: QMY55_20315.
  UDP-N-acetylmuramoyl-L-alanyl-gamma-D-glutamyl-meso-2,6-diaminopimelate => UDP-N-acetylmuramoyl-L-alanyl-D-glutamyl-6-carboxy-L-lysyl-D-alanyl-D-alanine. ATP + UDP-N-acetylmuramoyl-L-alanyl-gamma-D-glutamyl-meso-2,6-diaminopimelate + D-Alanyl-D-alanine <=> ADP + Orthophosphate + UDP-N-acetylmuramoyl-L-alanyl-D-glutamyl-6-carboxy-L-lysyl-D-alanyl-D-alanine (R04617, EC 6.3.2.10). Catalysed by UDP-N-acetylmuramoyl-tripeptide--D-alanyl-D-alanine ligase: murF (QMY55_20310).
  L-Homoserine <=> L-Aspartate 4-semialdehyde. L-Homoserine + NAD+ <=> L-Aspartate 4-semialdehyde + NADH + H+ (R01773, EC 1.1.1.3). Catalysed by homoserine dehydrogenase: QMY55_05625.
  L-Homoserine <=> L-Aspartate 4-semialdehyde. L-Homoserine + NADP+ <=> L-Aspartate 4-semialdehyde + NADPH + H+ (R01775, EC 1.1.1.3). Catalysed by homoserine dehydrogenase: QMY55_05625.

[Compounds on the reference map, across all species]
Acetyl-CoA; 2-Oxoglutarate; L-Lysine; L-Aspartate; L-Homoserine; 2-Oxoadipate; L-Aspartate 4-semialdehyde; N6-(L-1,3-Dicarboxypropyl)-L-lysine; LL-2,6-Diaminoheptanedioate; meso-2,6-Diaminoheptanedioate; L-2-Aminoadipate; (R)-2-Hydroxybutane-1,2,4-tricarboxylate; 4-Phospho-L-aspartate; L-2-Amino-6-oxoheptanedioate; 2,3,4,5-Tetrahydrodipicolinate; (Z)-But-1-ene-1,2,4-tricarboxylate; L-2-Aminoadipate 6-semialdehyde; N6-Acetyl-LL-2,6-diaminoheptanedioate; N-Succinyl-LL-2,6-diaminoheptanedioate; N-Succinyl-2-L-amino-6-oxoheptanedioate; UDP-N-acetylmuramoyl-L-alanyl-gamma-D-glutamyl-meso-2,6-diaminopimelate; UDP-N-acetylmuramoyl-L-alanyl-D-glutamyl-6-carboxy-L-lysyl-D-alanyl-D-alanine; alpha-Aminoadipoyl-S-acyl enzyme; N-Acetyl-L-2-amino-6-oxopimelate; L-2-Aminoadipate adenylate; Homoisocitrate; L-Pyrrolysine; LysW-gamma-L-alpha-aminoadipate; LysW-gamma-L-alpha-aminoadipyl 6-phosphate; LysW-gamma-L-alpha-aminoadipate 6-semialdehyde; LysW-gamma-L-lysine; (2S,4S)-4-Hydroxy-2,3,4,5-tetrahydrodipicolinate; (2R,3R)-3-Methylornithine; (2R,3R)-3-Methylornithinyl-N6-lysine; (2R,3R)-3-Methylglutamyl-5-semialdehyde-N6-lysine

Name of this pathway: Lysine biosynthesis - Comamonas resistens
KEGG pathway crj00300
Class: Metabolism > Amino acid metabolism

[Modules complete in this genome]
  Lysine biosynthesis, DAP dehydrogenase pathway, aspartate => lysine (M00526)
  Lysine biosynthesis, succinyl-DAP pathway, aspartate => lysine (M00016)

[Related pathways]
  Glycolysis / Gluconeogenesis; Citrate cycle (TCA cycle); Alanine, aspartate and glutamate metabolism; Glycine, serine and threonine metabolism; Lysine degradation; Peptidoglycan biosynthesis; Pyruvate metabolism
